Carbohydrate-active enzymes of one genome, by CAZy family (locus or protein name [GenBank protein]).
Glycoside Hydrolases (GH) in 21 proteins; GlycosylTransferases (GT) in 39 proteins; Carbohydrate Esterases (CE) in 9 proteins; Carbohydrate-Binding Modules (CBM) in 22 proteins

GH1
  RCG20_16750 [WML43429.1]
  RCG20_11065 [WML42435.1]
GH3
  RCG20_13555 (NagZ) [WML42855.1]
GH13
  RCG20_13430 [WML42832.1]
  RCG20_13345 [WML42816.1]
GH15
  RCG20_02080 [WML44722.1]
GH18
  RCG20_01925 [WML44696.1]
  RCG20_00830 [WML44493.1]
GH23
  RCG20_16560 [WML43393.1]
  RCG20_21555 [WML44319.1]
GH36
  RCG20_15255 [WML43149.1]
GH42
  RCG20_00115 [WML46536.1]
GH43+CBM91
  RCG20_13510 [WML42846.1]
GH73
  RCG20_02650 [WML44824.1]
GH170
  RCG20_02590 [WML44812.1]
GHnc
  RCG20_09660 [WML46128.1]
GT2
  RCG20_02995 [WML44890.1]
  RCG20_08235 [WML45858.1]
  RCG20_08020 [WML45816.1]
  RCG20_16975 [WML43468.1]
  RCG20_08005 [WML45813.1]
  RCG20_08070 [WML45826.1]
  RCG20_08000 [WML45812.1]
GT4
  RCG20_08055 [WML45823.1]
  RCG20_09545 [WML46106.1]
  RCG20_07995 [WML45811.1]
  RCG20_08060 [WML45824.1]
  RCG20_08075 [WML45827.1]
  RCG20_07985 [WML45809.1]
  RCG20_07990 [WML45810.1]
  RCG20_05250 [WML45314.1]
  RCG20_09535 [WML46104.1]
  RCG20_04090 (BshA) [WML45090.1]
  RCG20_08080 [WML45828.1]
GT5
  RCG20_07525 (GlgA) [WML45746.1]
GT14
  RCG20_07965 [WML45805.1]
GT28
  RCG20_16980 [WML43469.1]
  RCG20_18970 [WML43843.1]
  RCG20_09125 [WML46024.1]
  RCG20_17745 (MurG) [WML43615.1]
GT35
  RCG20_10845 (GlgP) [WML46356.1]
  RCG20_07520 [WML45745.1]
GT51
  RCG20_15895 [WML43265.1]
  RCG20_20945 (fragment) [WML44209.1]
  RCG20_04025 [WML45077.1]
  RCG20_07155 [WML45675.1]
  RCG20_10455 [WML46283.1]
GT84+GH189+GH94
  RCG20_02020 [WML44711.1]
GT119
  RCG20_17740 (SpovE) [WML43614.1]
  RCG20_17525 [WML43573.1]
  RCG20_08605 [WML45927.1]
GT122
  RCG20_08065 [WML45825.1]
GT132
  RCG20_09555 [WML46108.1]
GTnc
  RCG20_09550 [WML46107.1]
  RCG20_09400 (PseG) [WML46078.1]
CE4
  RCG20_12165 (PdaB) [WML42625.1]
  RCG20_18460 [WML43749.1]
  RCG20_16985 [WML43470.1]
  RCG20_15035 [WML43108.1]
  RCG20_20835 [WML46525.1]
  RCG20_10970 [WML42416.1]
  RCG20_14220 (PdaA) [WML46458.1]
CE9
  RCG20_08775 (NagA) [WML45958.1]
CE14
  RCG20_04095 (Bshb1) [WML46393.1]
CBM48+GH13
  RCG20_07540 (GlgB) [WML45749.1]
CBM50
  RCG20_06595 (SpoviD) [WML45567.1]
  RCG20_06385 (SafA) [WML45527.1]
  RCG20_18775 [WML43808.1]
  RCG20_04385 [WML45147.1]
  RCG20_14055 (SafA) [WML42949.1]
  RCG20_18645 [WML43784.1]
  RCG20_02545 [WML44803.1]
  RCG20_11160 [WML42454.1]
  RCG20_07860 [WML45786.1]
  RCG20_17005 [WML43474.1]
CBM50+CBM50
  RCG20_04415 [WML45153.1]
  RCG20_03110 [WML44912.1]
  RCG20_20700 [WML44166.1]
CBM50+CBM50+CBM50
  RCG20_21160 [WML44248.1]
  RCG20_07720 [WML45759.1]
  RCG20_10045 [WML46204.1]
CBM50+CBM50+GH18
  RCG20_11410 [WML46434.1]
CBM68+CBM48+GH13
  RCG20_07270 (PulA) [WML45696.1]
CBMnc
  RCG20_09695 [WML46135.1]

The entry described above is Neobacillus sp. PS3-40.